Base excision repair - Arcanobacterium phocisimile
KEGG pathway apho03410
Organism: Arcanobacterium phocisimile (Prokaryotes > Bacteria > Actinomycetota > Arcanobacterium)
The steps and any description are KEGG's general ones. This genome's genes are matched to them by orthology.
Class: Genetic Information Processing > Replication and repair

Genes:
  nth (JTE88_08465): endonuclease III [K10773; EC 3.2.2.-, 4.2.99.18]
  JTE88_08065: uracil-DNA glycosylase [K03648; EC 3.2.2.27]
  JTE88_01345: A/G-specific adenine glycosylase [K03575; EC 3.2.2.31]
  mutM (JTE88_05480): bifunctional DNA-formamidopyrimidine glycosylase/DNA-(apurinic or apyrimidinic site) lyase [K10563; EC 3.2.2.23, 4.2.99.18]
  JTE88_00925: exodeoxyribonuclease III [K01142; EC 3.1.11.2]
  JTE88_06440: endonuclease/exonuclease/phosphatase family protein [K01142; EC 3.1.11.2]
  JTE88_02165: DNA ligase (NAD(+)) LigA [K01972; EC 6.5.1.2]
